Pathway: Glyoxylate and dicarboxylate metabolism - Halorhabdus utahensis
KEGG pathway hut00630
Organism: Halorhabdus utahensis (Prokaryotes > Archaea > Methanobacteriota > Halorhabdus)
Derived from the reference map by orthology, which does not show that the pathway is active here.
Only part of this genome's gene assignments is listed here.
Class: Metabolism > Carbohydrate metabolism

## Reactions
- Acetyl-CoA => Acetoacetyl-CoA. 2 Acetyl-CoA <=> CoA + Acetoacetyl-CoA (R00238, EC 2.3.1.9). Catalysed by acetyl-CoA C-acetyltransferase: Huta_0597.
- 2-Phosphoglycolate => Glycolate. 2-Phosphoglycolate + H2O <=> Glycolate + Orthophosphate (R01334, EC 3.1.3.18). Catalysed by phosphoglycolate phosphatase: Huta_0190; phosphoglycolate phosphatase: Huta_1156.
- Glycine => Ammonia. Glycine + Tetrahydrofolate + NAD+ <=> 5,10-Methylenetetrahydrofolate + Ammonia + CO2 + NADH + H+ (R01221, EC 1.4.1.27). Catalysed by dihydrolipoyl dehydrogenase: Huta_1805.
- Acetyl-CoA + Oxaloacetate <=> Citrate. Citrate + CoA <=> Acetyl-CoA + H2O + Oxaloacetate (R00351, EC 2.3.3.1, 2.3.3.5). Catalysed by citrate synthase: Huta_1523, Huta_2539.
- Citrate <=> cis-Aconitate. Citrate <=> cis-Aconitate + H2O (R01325, EC 4.2.1.3). Catalysed by aconitate hydratase: Huta_1803.
- cis-Aconitate <=> Isocitrate. Isocitrate <=> cis-Aconitate + H2O (R01900, EC 4.2.1.3). Catalysed by aconitate hydratase: Huta_1803.
- Formate <=> CO2. Formate + NAD+ <=> H+ + CO2 + NADH (R00519, EC 1.17.1.9). Catalysed by formate dehydrogenase major subunit: Huta_2100.
- L-Glutamate => L-Glutamine. ATP + L-Glutamate + Ammonia <=> ADP + Orthophosphate + L-Glutamine (R00253, EC 6.3.1.2). Catalysed by glutamine synthetase: Huta_1537.
- D-Glycerate <=> 2-Hydroxy-3-oxopropanoate. D-Glycerate + NAD+ <=> 2-Hydroxy-3-oxopropanoate + NADH + H+ (R01745, EC 1.1.1.60). Catalysed by 2-hydroxy-3-oxopropionate reductase: Huta_0338.
- D-Glycerate <=> 2-Hydroxy-3-oxopropanoate. D-Glycerate + NADP+ <=> 2-Hydroxy-3-oxopropanoate + NADPH + H+ (R01747, EC 1.1.1.60). Catalysed by 2-hydroxy-3-oxopropionate reductase: Huta_0338.
- D-Glycerate => 2-Phospho-D-glycerate. D-Glycerate + ATP <=> 2-Phospho-D-glycerate + ADP (R08572, EC 2.7.1.165). Catalysed by glycerate 2-kinase: Huta_2454.
- Acetate => Acetyl-CoA. ATP + Acetate + CoA <=> AMP + Diphosphate + Acetyl-CoA (R00235, EC 6.2.1.1). Catalysed by acetyl-CoA synthetase: Huta_2845.
- N-Formylderivatives => Formate. 10-Formyltetrahydrofolate + H2O <=> Formate + Tetrahydrofolate (R00944, EC 3.5.1.10). Catalysed by formyltetrahydrofolate deformylase: Huta_2219.
